A KEGG organism pathway
Organism: Histoplasma mississippiense (Eukaryotes > Fungi > Ascomycetes > Eurotiomycetes)
Derived from the reference map by orthology, which does not show that the pathway is active here.

Genes:
* HCAG_01183: protein rho2 [K04392]
* HCAG_08094: hypothetical protein [K07203; EC 2.7.11.1]

This pathway is Integrin signaling - Histoplasma mississippiense.
KEGG pathway aje04518
